L-threonine biosynthesis in Formicincola oecophyllae

Class: Amino-acid biosynthesis. Proteins placed by automatic annotation (unreviewed entries).

Sub-pathway: L-threonine from L-aspartate
Step 1 of 5: aspartate kinase (EC 2.7.2.4). Genes: E3E12_00585 (A0A4Y6U6G8)
  L-aspartate + ATP = 4-phospho-L-aspartate + ADP [RHEA:23776]
Step 2 of 5: aspartate-semialdehyde dehydrogenase (EC 1.2.1.11). Genes: asd (E3E12_02875, A0A4Y6UA32)
  L-aspartate 4-semialdehyde + phosphate + NADP(+) = 4-phospho-L-aspartate + NADPH + H(+) [RHEA:24284]
Step 4 of 5: homoserine kinase (EC 2.7.1.39). Genes: thrB (E3E12_01105, A0A4Y6U9H9)
  L-homoserine + ATP = O-phospho-L-homoserine + ADP + H(+) [RHEA:13985]
Step 5 of 5: threonine synthase (EC 4.2.3.1). Genes: E3E12_06665 (A0A4Y6UBH0)
  O-phospho-L-homoserine + H2O = L-threonine + phosphate [RHEA:10840]

Not placed at a step:
Other members. Genes: E3E12_03410 (A0A4Y6UAE3)
